Glutathione biosynthesis in Rhodoplanes roseus

Class: Sulfur metabolism. Proteins placed by automatic annotation (unreviewed entries).

Sub-pathway: glutathione from L-cysteine and L-glutamate
Step 2 of 2: glutathione synthase (EC 6.3.2.3). Genes: gshB (CH341_06120, A0A327L279)
  gamma-L-glutamyl-L-cysteine + glycine + ATP = glutathione + ADP + phosphate + H(+) [RHEA:13557]
